Organism: Homo sapiens

Predicted complexes listed under this subunit:
UPK1A, FZD7, SLC6A9, TMEM62, [this subunit], FZD2, SLC49A4, TMEM222, FZD8, SLC52A2, FZD3, FZD1 [hu.MAP2]

Subunit: TUSC3